Organism: Cyanidioschyzon merolae
Source: MapMan bin assignment (Mercator4 X4, Ensembl Plants 39)

Genes assigned to this bin (1):
- CYME_CMF139C (serine/threonine protein kinase SNF1)

MapMan bin: Multi-process regulation > SnRK1 metabolic regulator system > SnRK1 kinase complex > alpha catalytic subunit
Identifier: 27.3.1.1
Parent bin: Multi-process regulation > SnRK1 metabolic regulator system > SnRK1 kinase complex
